Pathway: Cyanoamino acid metabolism - Variovorax xiamenensis
KEGG pathway vaw00460
Organism: Variovorax xiamenensis (Prokaryotes > Bacteria > Betaproteobacteria > Variovorax)
The steps and any description are KEGG's general ones. This genome's genes are matched to them by orthology.
Only part of this genome's gene assignments is listed here.
Class: Metabolism > Metabolism of other amino acids

## Reactions
- Formamide => Ammonia. Formamide + H2O <=> Formate + Ammonia (R00524, EC 3.5.1.49). Catalysed by formamidase: fmdA (SFB74_19035).
